A KEGG organism pathway
Organism: Persicimonas caeni (Prokaryotes > Bacteria > Deltaproteobacteria > Persicimonas)
Projected from a reference pathway through KEGG orthologs, so not all of it need apply to this organism.

[Reaction sequence 1]
Step 1: Acetyl-CoA <=> Acetyl phosphate. Acetyl-CoA + Orthophosphate <=> CoA + Acetyl phosphate (R00230, EC 2.3.1.8). Catalysed by phosphate acetyltransferase: FRD00_05715.
Step 2: Acetyl phosphate <=> Acetate. ATP + Acetate <=> ADP + Acetyl phosphate (R00315, EC 2.7.2.1). Catalysed by acetate kinase: FRD00_10815.

[Reaction sequence 2 (genes listed for only part of it)]
Step 1: Acetyl-CoA => Pyruvate. Reaction R01196 or R10866. No gene is listed for this step.
Step 2: Pyruvate => Phosphoenolpyruvate. ATP + Pyruvate + H2O <=> AMP + Phosphoenolpyruvate + Orthophosphate (R00199, EC 2.7.9.2). Catalysed by pyruvate, water dikinase: ppsA (FRD00_05925), ppsA (FRD00_06655).
Step 3: Phosphoenolpyruvate => Oxaloacetate. Orthophosphate + Oxaloacetate <=> H2O + Phosphoenolpyruvate + CO2 (R00345, EC 4.1.1.31). Catalysed by phosphoenolpyruvate carboxylase: FRD00_24945.
  Alternative to steps 2-3: Pyruvate => Oxaloacetate. ATP + Pyruvate + HCO3- <=> ADP + Orthophosphate + Oxaloacetate (R00344, EC 6.4.1.1). Catalysed by pyruvate carboxylase: FRD00_09170.
Step 4: Oxaloacetate => (S)-Malate. (S)-Malate + NAD+ <=> Oxaloacetate + NADH + H+ (R00342, EC 1.1.1.37). Catalysed by malate dehydrogenase: FRD00_08890.
Step 5: (S)-Malate <=> Fumarate. (S)-Malate <=> Fumarate + H2O (R01082, EC 4.2.1.2). Catalysed by fumarate hydratase, class II: fumC (FRD00_21715).
Step 6: Fumarate <=> Succinate. Quinone + Succinate <=> Hydroquinone + Fumarate (R02164, EC 1.3.5.1). Catalysed by succinate dehydrogenase flavoprotein subunit: FRD00_21655, FRD00_25020; succinate dehydrogenase iron-sulfur subunit: FRD00_21660; succinate dehydrogenase cytochrome b subunit: FRD00_21650.
Step 7: Succinate => Succinyl-CoA. ATP + Succinate + CoA <=> ADP + Orthophosphate + Succinyl-CoA (R00405, EC 6.2.1.5). Catalysed by succinyl-CoA synthetase alpha subunit: sucD (FRD00_28025); succinyl-CoA synthetase beta subunit: sucC (FRD00_28020).
Step 8: Succinyl-CoA => 2-Oxoglutarate. Reaction R01197. No gene is listed for this step.
Step 9: 2-Oxoglutarate => Isocitrate. Isocitrate + NADP+ <=> 2-Oxoglutarate + CO2 + NADPH + H+ (R00267, EC 1.1.1.42). Catalysed by isocitrate dehydrogenase: FRD00_07680, FRD00_28900.
Step 10: Isocitrate => cis-Aconitate. Isocitrate <=> cis-Aconitate + H2O (R01900, EC 4.2.1.3). Catalysed by aconitate hydratase: acnA (FRD00_08090), FRD00_13580.
Step 11: cis-Aconitate => Citrate. Citrate <=> cis-Aconitate + H2O (R01325, EC 4.2.1.3). Catalysed by aconitate hydratase: acnA, FRD00_13580.
Step 12: Citrate => (3S)-Citryl-CoA. Reaction R01322. No gene is listed for this step.
Step 13: (3S)-Citryl-CoA => Oxaloacetate + Acetyl-CoA. Reaction R00354. No gene is listed for this step.

[Further reactions]
  Acetyl-CoA => Malonyl-CoA. ATP + Acetyl-CoA + HCO3- <=> ADP + Orthophosphate + Malonyl-CoA (R00742, EC 6.4.1.2). Catalysed by acetyl-CoA carboxylase, biotin carboxylase subunit: accC (FRD00_07945); acetyl-CoA carboxylase biotin carboxyl carrier protein: FRD00_28960.
  (S)-Methylmalonyl-CoA => (R)-Methylmalonyl-CoA. (R)-Methylmalonyl-CoA <=> (S)-Methylmalonyl-CoA (R02765, EC 5.1.99.1). Catalysed by methylmalonyl-CoA/ethylmalonyl-CoA epimerase: mce (FRD00_03865).
  (R)-Methylmalonyl-CoA <=> Succinyl-CoA (R00833, EC 5.4.99.2). Catalysed by methylmalonyl-CoA mutase, N-terminal domain: FRD00_07935; methylmalonyl-CoA mutase, C-terminal domain: FRD00_29275.
  Acetoacetyl-CoA => Acetyl-CoA. 2 Acetyl-CoA <=> CoA + Acetoacetyl-CoA (R00238, EC 2.3.1.9). Catalysed by acetyl-CoA C-acetyltransferase: FRD00_21745.
  10-Formyltetrahydrofolate => 5,10-Methenyltetrahydrofolate. 5,10-Methenyltetrahydrofolate + H2O <=> 10-Formyltetrahydrofolate + H+ (R01655, EC 3.5.4.9). Catalysed by methylenetetrahydrofolate dehydrogenase (NADP+) / methenyltetrahydrofolate cyclohydrolase: folD (FRD00_28255).
  5,10-Methenyltetrahydrofolate => 5,10-Methylenetetrahydrofolate. 5,10-Methylenetetrahydrofolate + NADP+ <=> 5,10-Methenyltetrahydrofolate + NADPH (R01220, EC 1.5.1.5). Catalysed by methylenetetrahydrofolate dehydrogenase (NADP+) / methenyltetrahydrofolate cyclohydrolase: folD.
  Acetate => Acetyl-CoA. ATP + Acetate + CoA <=> AMP + Diphosphate + Acetyl-CoA (R00235, EC 6.2.1.1). Catalysed by acetyl-CoA synthetase: acs (FRD00_15090), FRD00_22680, acsA (FRD00_23765).

The pathway described above: Carbon fixation pathways in prokaryotes - Persicimonas caeni
KEGG pathway pcay00720
Class: Metabolism > Energy metabolism

[Modules complete in this genome]
  Phosphate acetyltransferase-acetate kinase pathway, acetyl-CoA => acetate (M00579)
